DTMP biosynthesis via salvage pathway in Aliidiomarina halalkaliphila

Class: Pyrimidine metabolism. Proteins placed by automatic annotation (unreviewed entries).

Sub-pathway: dTMP from thymine
Step 1 of 2: thymidine phosphorylase (EC 2.4.2.4); pyrimidine-nucleoside phosphorylase (EC 2.4.2.2). Genes: deoA (FM042_08135, A0A552X1L9)
  thymidine + phosphate = 2-deoxy-alpha-D-ribose 1-phosphate + thymine [RHEA:16037]
